Polypeptide chain elongation in Rhizopogon vesiculosus

Class: Protein biosynthesis. Proteins placed by automatic annotation (unreviewed entries).

Member. Genes: AZE42_01792 (A0A1J8QIN1)
  ATP + H2O = ADP + phosphate + H(+) [RHEA:13065]
Other members. Genes: MEF1 (AZE42_01762, A0A1J8QF91)
